Organism: Lupinus albus
Source: MapMan bin assignment (PLAZA 5.0)

Genes assigned to this bin (1):
- Lalb_Chr15g0084341

MapMan bin: Photosynthesis > calvin cycle > sedoheptulose-1,7-bisphosphatase
Identifier: 1.2.8
Parent bin: Photosynthesis > calvin cycle
